CEACAM8: predicted functional interactions
Reactome functional interaction network. Organism: Homo sapiens.

- CEACAM8 has a predicted functional interaction (classifier score) with CD48 (0.89), CEACAM6 (0.97).